Glycerol degradation via glycerol kinase pathway in Aquimarina algicola

Class: Polyol metabolism. Proteins placed by automatic annotation (unreviewed entries).

Sub-pathway: sn-glycerol 3-phosphate from glycerol
Step 1 of 1: glycerol kinase (EC 2.7.1.30). Genes: glpK (FHK87_05290, A0A504J837)
  glycerol + ATP = sn-glycerol 3-phosphate + ADP + H(+) [RHEA:21644]
